# Butanoate metabolism - Limosilactobacillus allomucosae
KEGG pathway lalo00650
Organism: Limosilactobacillus allomucosae (Prokaryotes > Bacteria > Bacilli > Limosilactobacillus)
Derived from the reference map by orthology, which does not show that the pathway is active here.
Only part of this genome's gene assignments is listed here.
Class: Metabolism > Carbohydrate metabolism

Reactions
  (R)-Acetoin <=> (R,R)-Butane-2,3-diol. (R,R)-Butane-2,3-diol + NAD+ <=> (R)-Acetoin + NADH + H+ (R02946, EC 1.1.1.4). Catalysed by (R,R)-butanediol dehydrogenase / meso-butanediol dehydrogenase / diacetyl reductase: ABC765_07035.
  Diacetyl => (R)-Acetoin. (R)-Acetoin + NAD+ <=> Diacetyl + NADH + H+ (R02855, EC 1.1.1.303). Catalysed by (R,R)-butanediol dehydrogenase / meso-butanediol dehydrogenase / diacetyl reductase: ABC765_07035.
  Butanal => Butanoyl-CoA. Butanal + CoA + NAD+ <=> Butanoyl-CoA + NADH + H+ (R01172, EC 1.2.1.10). Catalysed by acetaldehyde dehydrogenase / alcohol dehydrogenase: adhE (ABC765_01345).
  meso-2,3-Butanediol <=> (S)-Acetoin. meso-2,3-Butanediol + NAD+ <=> (S)-Acetoin + NADH + H+ (R10504, EC 1.1.1.-). Catalysed by (R,R)-butanediol dehydrogenase / meso-butanediol dehydrogenase / diacetyl reductase: ABC765_07035.
